KBase model GCF_000013865.1: Glycine, serine and threonine metabolism
Organism: Polaromonas sp. JS666
25 reactions and 44 genes.
The model file names no subsystems; reactions are grouped by the subsystem or pathway that their identifiers have in BiGG, VMH, KEGG or MetaCyc, so a group may be only a fragment of its pathway.

- ATP + L-Aspartate <-> ADP + 4-Phospho-L-aspartate in the cytosol. ATP:L-aspartate 4-phosphotransferase (EC 2.7.2.4), encoded by BPRO_RS14245. KEGG R00480.
- NADPH + H+ + 4-Phospho-L-aspartate -> NADP + Phosphate + L-Aspartate4-semialdehyde in the cytosol. L-Aspartate-4-semialdehyde:NADP+ oxidoreductase (phosphorylating) (EC 1.2.1.11), encoded by BPRO_RS18025. KEGG R02291.
- NAD + L-Homoserine <-> NADH + H+ + L-Aspartate4-semialdehyde in the cytosol. L-Homoserine:NAD+ oxidoreductase (EC 1.1.1.3), encoded by BPRO_RS26685 and BPRO_RS08530 and BPRO_RS10900. KEGG R01773.
- NADP + L-Homoserine <-> NADPH + H+ + L-Aspartate4-semialdehyde in the cytosol. L-Homoserine:NADP+ oxidoreductase (EC 1.1.1.3), encoded by BPRO_RS26685 and BPRO_RS08530 and BPRO_RS10900. KEGG R01775.
- ATP + Glycerate <-> ADP + H+ + 3-Phosphoglycerate in the cytosol. ATP:(R)-glycerate 3-phosphotransferase (EC 2.7.1.31), encoded by BPRO_RS07135. KEGG R01514.
- NAD + 3-Phosphoglycerate <-> NADH + H+ + 3-Phosphonooxypyruvate in the cytosol. 3-Phospho-D-glycerate:NAD+ 2-oxidoreductase (EC 1.1.1.95), encoded by BPRO_RS02095 and BPRO_RS25490 and BPRO_RS18565 and BPRO_RS25600 and BPRO_RS14725 and BPRO_RS21550 and BPRO_RS20760 and BPRO_RS19030 and BPRO_RS00265 and BPRO_RS11385 and BPRO_RS22875 and BPRO_RS17640. KEGG R01513.
- 2-Oxoglutarate + phosphoserine <-> L-Glutamate + 3-Phosphonooxypyruvate in the cytosol. 3-Phosphoserine:2-oxoglutarate aminotransferase (EC 2.6.1.52), encoded by BPRO_RS08925. KEGG R04173.
- NADP + Glycerate <-> NADPH + H+ + Hydroxypyruvate in the cytosol. D-Glycerate:NADP+ 2-oxidoreductase (EC 1.1.1.79, 1.1.1.81), encoded by BPRO_RS06275 and BPRO_RS15375. KEGG R01392.
- NAD + Glycerate <-> NADH + H+ + Hydroxypyruvate in the cytosol. D-Glycerate:NAD+ 2-oxidoreductase (EC 1.1.1.26, 1.1.1.29, 1.1.1.81), encoded by BPRO_RS06275 and BPRO_RS15375. KEGG R01388.
- ATP + L-Homoserine <-> ADP + H+ + O-Phospho-L-homoserine in the cytosol. ATP:L-homoserine O-phosphotransferase (EC 2.7.1.39), encoded by BPRO_RS08600. KEGG R01771.
- H2O + O-Phospho-L-homoserine -> Phosphate + L-Threonine in the cytosol. O-phospho-L-homoserine phosphate-lyase (adding water;L-threonine-forming) (EC 4.2.3.1, 4.2.99.2), encoded by BPRO_RS10905. KEGG R01466.
- L-Threonine -> NH3 + 2-Oxobutyrate in the cytosol. L-threonine ammonia-lyase (2-oxobutanoate-forming) (EC 4.3.1.19), encoded by BPRO_RS00830 or BPRO_RS03640 or BPRO_RS07470. KEGG R00996.
- NAD + L-Threonine <-> NADH + H+ + L-2-Amino-acetoacetate in the cytosol. L-Threonine:NAD+ oxidoreductase (EC 1.1.1.103), encoded by BPRO_RS21825. KEGG R01465.
- Acetyl-CoA + Glycine <-> CoA + L-2-Amino-acetoacetate in the cytosol. Acetyl-CoA:glycine C-acetyltransferase (EC 2.3.1.29), encoded by BPRO_RS21820. KEGG R00371.
- L-Threonine <-> Glycine + Acetaldehyde in the cytosol. L-threonine acetaldehyde-lyase (glycine-forming) (EC 4.1.2.5), encoded by BPRO_RS22290. KEGG R00751.
- H2O + Glycine + 5-10-Methylenetetrahydrofolate <-> L-Serine + Tetrahydrofolate in the cytosol. 5,10-Methylenetetrahydrofolate:glycine hydroxymethyltransferase (EC 2.1.2.1), encoded by BPRO_RS14315. KEGG R00945.
- L-Serine -> NH3 + Pyruvate in the cytosol. L-serine ammonia-lyase (EC 4.2.1.13, 4.3.1.17, 4.3.1.19), encoded by BPRO_RS21835. KEGG R00220.
- L-Serine + Indoleglycerol phosphate -> H2O + L-Tryptophan + Glyceraldehyde3-phosphate in the cytosol. L-serine hydro-lyase [adding 1-C-(indol-3-yl)glycerol 3-phosphate; L-tryptophan and glyceraldehyde-3-phosphate-forming] (EC 4.2.1.20), encoded by BPRO_RS18050 and BPRO_RS18045. KEGG R02722.
- Tetrahydrofolate + S-Aminomethyldihydrolipoylprotein -> NH3 + 5-10-Methylenetetrahydrofolate + Dihydrolipolprotein in the cytosol. S-aminomethyldihydrolipoylprotein:(6S)-tetrahydrofolate aminomethyltransferase (ammonia-forming) (EC 2.1.2.10), encoded by BPRO_RS09300 and BPRO_RS09295. KEGG R04125.
- NAD + Dihydrolipolprotein <-> NADH + H+ + Lipoylprotein in the cytosol. dihydrolipoylprotein:NAD+ oxidoreductase (EC 1.8.1.4), encoded by (BPRO_RS09290 and BPRO_RS09295) or BPRO_RS09295. KEGG R03815.
- Glycine + H+ + Lipoylprotein -> CO2 + S-Aminomethyldihydrolipoylprotein in the cytosol. glycine:lipoylprotein oxidoreductase (decarboxylating and acceptor-aminomethylating) (EC 1.4.4.2), encoded by BPRO_RS09290. KEGG R03425.
- H2O + O2 + Glycine -> NH3 + H2O2 + Glyoxalate in the cytosol. glycine:oxygen oxidoreductase (deaminating) (EC 1.4.3.19, 1.4.3.2, 1.4.3.3), encoded by BPRO_RS00190. KEGG R00366.
- H2O + phosphoserine -> Phosphate + L-Serine in the cytosol. O-phospho-L-serine phosphohydrolase (EC 3.1.3.3), encoded by BPRO_RS20110 and BPRO_RS17785 and BPRO_RS23515 and BPRO_RS13525. KEGG R00582.
- H2O + Cystathionine -> NH3 + L-Cysteine + 2-Oxobutyrate in the cytosol. L-cystathionine cysteine-lyase (deaminating; 2-oxobutanoate-forming) (EC 4.4.1.1), encoded by BPRO_RS14090. KEGG R01001.
- NAD + Choline <-> NADH + H+ + Betaine aldehyde in the cytosol. choline dehydrogenase (EC 1.1.1.1), encoded by BPRO_RS26535 and BPRO_RS01150. KEGG R08557.